OXSM: predicted functional interactions
Reactome functional interaction network. Organism: Homo sapiens.

OXSM has a predicted functional interaction (classifier score) with MCAT (0.90), NDUFAB1 (0.89).